Organism: Schrenkiella parvula
Source: MapMan bin assignment (PLAZA 5.0)

Passenger complex (4):
Sp4g27520, Sp6g17700, Sp7g04740, Sp7g36260

Factor (2):
Sp5g28970, Sp6g08080

Histone H3 variant (1):
Sp1g00920

CENH3-recruitment factor (1):
Sp6g39990

MapMan bin: Cell cycle organisation > mitosis and meiosis > chromosome segregation > centromere assembly and maintenance
Identifier: 13.3.2.2
Parent bin: Cell cycle organisation > mitosis and meiosis > chromosome segregation
Child terms with annotated genes: Cell cycle organisation > mitosis and meiosis > chromosome segregation > centromere assembly and maintenance > chromosome passenger complex (CPC) (4); Cell cycle organisation > mitosis and meiosis > chromosome segregation > centromere assembly and maintenance > centromere maintenance factor (GIP) (2); Cell cycle organisation > mitosis and meiosis > chromosome segregation > centromere assembly and maintenance > histone H3 variant (CENH3) (1); Cell cycle organisation > mitosis and meiosis > chromosome segregation > centromere assembly and maintenance > CENH3-recruitment factor (KNL2/Mis18) (1)
